Calvin cycle

Organism: Oryza barthii
Source: Plant Reactome R-OBA-1119519; GO: reductive pentose-phosphate cycle (GO:0019253)

Inferred computationally, by protein orthology, from the curated rice pathway; names of forms and residue numbers follow that pathway's proteins.

Parent pathway: Carbohydrate metabolism

Steps (the source gives no order; links and order are inferred where one step's product is used by another):

Step 1. Sedoheptulose-bisphosphatase
Reaction: H2O + D-sedoheptulose-1,7-bisphosphate => Pi + D-sedoheptulose-7-phosphate
Location: plastid stroma
Enzyme or catalyst: OBART04G05070, sedoheptulose-bisphosphatase activity (EC 3.1.3.37)
Where:
  D-sedoheptulose-1,7-bisphosphate = sedoheptulose 1,7-bisphosphate(4-)
  D-sedoheptulose-7-phosphate = sedoheptulose 7-phosphate(2-)
Leads to: step 2

Step 2. Transketolase
Reaction: D-glyceraldehyde-3-phosphate + D-sedoheptulose-7-phosphate => D-ribose-5-phosphate + D-xylulose-5-phosphate
Location: plastid stroma
Enzyme or catalyst: transketolase, transketolase activity (EC 2.2.1.1)
Where:
  D-glyceraldehyde-3-phosphate = glyceraldehyde 3-phosphate
  D-ribose-5-phosphate = aldehydo-D-ribose 5-phosphate
  transketolase = any of OBART06G02080, OBART04G05610
Leads to: step 12, step 3

Step 3. Ribose 5-phosphate epimerase
Reaction: D-ribose-5-phosphate => D-ribulose-5-phosphate
Location: plastid stroma
Enzyme or catalyst: Ribose-5-phosphate isomerase, ribose-5-phosphate isomerase activity (EC 5.3.1.6)
Where:
  Ribose-5-phosphate isomerase = any of OBART03G36290, OBART07G04870, OBART04G07100
Leads to: step 4

Step 4. Phosphoribulokinase
Reaction: D-ribulose-5-phosphate + ATP => D-ribulose-1,5-bisphosphate + ADP
Location: plastid stroma
Enzyme or catalyst: OBART02G28980, phosphoribulokinase activity (EC 2.7.1.19)
Where:
  D-ribulose-1,5-bisphosphate = D-ribose 1,5-bisphosphate
Leads to: step 5

Step 5. Ribulose-bisphosphate carboxylase
Reaction: D-ribulose-1,5-bisphosphate + CO2 + H2O => 3PG + H+
Location: plastid stroma
Enzyme or catalyst: ribulose bisphosphate carboxylase, ribulose-bisphosphate carboxylase activity (EC 4.1.1.39)
Where:
  3PG = 3-phosphonato-D-glycerate(3-)
  ribulose bisphosphate carboxylase = any of RBCS
Leads to: step 6

Step 6. 1,3-bisphospho-D-glycerate + ADP <=> 3-phosphoglycerate + ATP
Reaction: 3PG + ATP => ADP + 1,3-Bisphospho-D-glycerate
Location: plastid stroma
Enzyme or catalyst: phosphoglycerate kinase, phosphoglycerate kinase activity (EC 2.7.2.3)
Where:
  1,3-Bisphospho-D-glycerate = 3-phosphonato-D-glyceroyl phosphate(4-)
  phosphoglycerate kinase = any of OBART01G34030, OBART02G05280, Homologues of phosphoglycerate kinase (LOC_OS06G45710.1)
  Homologues of phosphoglycerate kinase (LOC_OS06G45710.1) = any of OBART06G24150
Follows, from another pathway: D-glyceraldehyde 3-phosphate + NAD+ + orthophosphate <=> 1,3-bisphospho-D-glycerate + NADH + H+ [cytosol] (in Cytosolic glycolysis)
Leads to: step 7

Step 7. Glyceraldehyde-3-phosphate dehydrogenase (NAD(P)) (phosphorylating)
Reaction: 1,3-Bisphospho-D-glycerate + NAD(P)H => D-glyceraldehyde-3-phosphate + NAD(P)+ + Pi
Location: plastid stroma
Enzyme or catalyst: OBART04G14870, glyceraldehyde-3-phosphate dehydrogenase (phosphorylating, [NAD(P)+] ) activity (EC 1.2.1.59)
Where:
  NAD(P)H = any of NADH, NADPH
  NAD(P)+ = any of NAD+, NADP+
Follows, from another pathway: 1,3-bisphospho-D-glycerate + ADP <=> 3-phosphoglycerate + ATP [cytosol] (in Cytosolic glycolysis)
Leads to: step 2, step 8, step 9, step 11

Step 8. D-glyceraldehyde 3-phosphate <=> dihydroxyacetone phosphate
Reaction: D-glyceraldehyde-3-phosphate => DHAP
Location: plastid stroma
Enzyme or catalyst: Triosephosphate isomerase, triose-phosphate isomerase activity (EC 5.3.1.1)
Where:
  DHAP = glycerone phosphate(2-)
  Triosephosphate isomerase = any of OBART09G17680, OBART01G36780
Follows, from another pathway: Fructose 1,6-bisphosphate <=> dihydroxyacetone phosphate + glyceraldehyde 3-phosphate [cytosol] (in Cytosolic glycolysis)
Leads to: step 9

Step 9. Fructose 1,6-bisphosphate <=> dihydroxyacetone phosphate + glyceraldehyde 3-phosphate
Reaction: DHAP + D-glyceraldehyde-3-phosphate => D-Fructose 1,6-bisphosphate
Location: plastid stroma
Enzyme or catalyst: fructose-bisphospate aldolase, fructose-bisphosphate aldolase activity (EC 4.1.2.13)
Where:
  D-Fructose 1,6-bisphosphate = beta-D-fructofuranose 1,6-bisphosphate(4-)
  fructose-bisphospate aldolase = any of OBART06G09940, OBART01G01180, OBART06G20650, OBART01G41010, OBART05G15800, OBART08G01390, OBART10G03380
Follows, from another pathway: D-glyceraldehyde 3-phosphate + NAD+ + orthophosphate <=> 1,3-bisphospho-D-glycerate + NADH + H+ [cytosol] (in Cytosolic glycolysis)
Leads to: step 10

Step 10. Fructose-bisphosphatase
Reaction: D-Fructose 1,6-bisphosphate + H2O => Fru(6)P + Pi
Location: plastid stroma
Enzyme or catalyst: fructose-1,6-bisphosphatase, fructose 1,6-bisphosphate 1-phosphatase activity (EC 3.1.3.11)
Where:
  Fru(6)P = D-fructofuranose 6-phosphate(2-)
  fructose-1,6-bisphosphatase = any of OBART03G11840, OBART06G23880
Follows, from another pathway: Fructose 1,6-bisphosphate <=> dihydroxyacetone phosphate + glyceraldehyde 3-phosphate [cytosol] (in Cytosolic glycolysis)
Leads to: step 11

Step 11. Transketolase
Reaction: Fru(6)P + D-glyceraldehyde-3-phosphate => D-xylulose-5-phosphate + D-erythrose-4-phosphate
Location: plastid stroma
Enzyme or catalyst: transketolase, transketolase activity (EC 2.2.1.1)
Leads to: step 12

Step 12. ribulose phosphate 3-epimerase
Reaction: D-xylulose-5-phosphate => D-ribulose-5-phosphate
Location: plastid stroma
Enzyme or catalyst: ribulose-phosphate 3-epimerase, D-ribulose-phosphate 3-epimerase activity (EC 5.1.3.1)
Where:
  ribulose-phosphate 3-epimerase = any of OBART09G15640, OBART03G05160
Leads to: step 4

Members (25): OBART01G01180, OBART01G34030, OBART01G36780, OBART01G41010, OBART02G05280, OBART02G28980, OBART03G05160, OBART03G11840, OBART03G36290, OBART04G05070, OBART04G05610, OBART04G07100, OBART04G14870, OBART05G15800, OBART06G02080, OBART06G09940, OBART06G20650, OBART06G23880, OBART06G24150, OBART07G04870, OBART08G01390, OBART09G15640, OBART09G17680, OBART10G03380, RBCS